Organism: Mycolicibacterium arabiense. Proteins placed by automatic annotation (unreviewed entries).

Sub-pathway: cob(II)yrinate a,c-diamide from precorrin-2 (aerobic route)
Step 9 of 10: hydrogenobyrinic acid a,c-diamide synthase (glutamine-hydrolyzing) (EC 6.3.5.9). Genes: cobB_1 (MARA_17620, A0A7I7RUM1)
  hydrogenobyrinate + 2 L-glutamine + 2 ATP + 2 H2O = hydrogenobyrinate a,c-diamide + 2 L-glutamate + 2 ADP + 2 phosphate + 2 H(+) [RHEA:12544]

Sub-pathway: adenosylcobalamin from cob(II)yrinate a,c-diamide
Step 2 of 7: corrinoid adenosyltransferase (EC 2.5.1.17). Genes: MARA_56900 (A0A7I7S5T4)
  2 cob(II)yrinate a,c diamide + reduced [electron-transfer flavoprotein] + 2 ATP = 2 adenosylcob(III)yrinate a,c-diamide + 2 triphosphate + oxidized [electron-transfer flavoprotein] + 3 H(+) [RHEA:11528]
  2 cob(II)alamin + reduced [electron-transfer flavoprotein] + 2 ATP = 2 adenosylcob(III)alamin + 2 triphosphate + oxidized [electron-transfer flavoprotein] + 3 H(+) [RHEA:28671]
Step 5 of 7: adenosylcobinamide-phosphate guanylyltransferase (EC 2.7.7.62); adenosylcobinamide kinase (EC 2.7.1.156). Genes: cobU (MARA_04920, A0A7I7RR45)
  adenosylcob(III)inamide phosphate + GTP + H(+) = adenosylcob(III)inamide-GDP + diphosphate [RHEA:22712]
  adenosylcob(III)inamide + GTP = adenosylcob(III)inamide phosphate + GDP + H(+) [RHEA:15765]
  adenosylcob(III)inamide + ATP = adenosylcob(III)inamide phosphate + ADP + H(+) [RHEA:15769]
Step 7 of 7: adenosylcobinamide-GDP ribazoletransferase (EC 2.7.8.26). Genes: cobS (MARA_04900, A0A7I7RR38)
  alpha-ribazole + adenosylcob(III)inamide-GDP = adenosylcob(III)alamin + GMP + H(+) [RHEA:16049]
  alpha-ribazole 5'-phosphate + adenosylcob(III)inamide-GDP = adenosylcob(III)alamin 5'-phosphate + GMP + H(+) [RHEA:23560]

Not placed at a step:
Other members. Genes: cobD (MARA_04510, A0A7I7RR35), cobM (MARA_06300, A0A7I7RRI3), cobK (MARA_06310, A0A7I7RRM1), cobL (MARA_06290, A0A7I7RSL4), cobH (MARA_06380, A0A7I7RSM7), MARA_06370 (A0A7I7RT82), cobQ (MARA_17840, A0A7I7RWF6)

Pathway: adenosylcobalamin biosynthesis (cofactor biosynthesis) in Mycolicibacterium arabiense.
